Regulon: PH01001420G0140 targets
Species: Phyllostachys heterocycla
Database: PlantRegMap
Method: promoter motif matches that lie in conserved elements or pass the FunTFBS conservation filter

Targets with a functional binding site (FunTFBS) (18):
PH01000006G2220, PH01000344G0730, PH01000529G0230, PH01000937G0190, PH01001438G0500, PH01001659G0050, PH01001943G0260, PH01002161G0020, PH01002879G0140, PH01002929G0150, PH01003807G0060, PH01003847G0090, PH01004014G0040, PH01004411G0040, PH01005012G0090, PH01005223G0070, PH01005290G0040, PH01006528G0020

Targets with a motif in a conserved element (19):
PH01000021G0290, PH01000367G0600, PH01000434G0400, PH01000450G0290, PH01000562G0570, PH01000649G0590, PH01000843G0610, PH01000983G0340, PH01001071G0250, PH01001166G0100, PH01001183G0400, PH01001209G0550, PH01001636G0050, PH01002328G0330, PH01002369G0120, PH01002673G0070, PH01003212G0030, PH01003609G0110, PH01003810G0070
